# Carbon fixation in photosynthetic organisms - Porcisia hertigi
KEGG pathway phet00710
Organism: Porcisia hertigi (Eukaryotes > Protists > Euglenozoa > Kinetoplasts)
Projected from a reference pathway through KEGG orthologs, so not all of it need apply to this organism.
Class: Metabolism > Energy metabolism

Reductive pentose phosphate cycle (Calvin cycle) (module M00165, partly present):
Step 1: CO2 + D-Ribulose 1,5-bisphosphate => 3-Phospho-D-glycerate. Reaction R00024. No gene is listed for this step.
Step 2: 3-Phospho-D-glycerate => 3-Phospho-D-glyceroyl phosphate. ATP + 3-Phospho-D-glycerate <=> ADP + 3-Phospho-D-glyceroyl phosphate (R01512, EC 2.7.2.3). Catalysed by phosphoglycerate kinase: JKF63_03130 (94289228), JKF63_05881 (94291911), JKF63_05882 (94291912).
Step 3: 3-Phospho-D-glyceroyl phosphate => D-Glyceraldehyde 3-phosphate. D-Glyceraldehyde 3-phosphate + Orthophosphate + NAD+ <=> 3-Phospho-D-glyceroyl phosphate + NADH + H+ (R01061, EC 1.2.1.12). Catalysed by glyceraldehyde 3-phosphate dehydrogenase (phosphorylating): JKF63_00231 (94286360), JKF63_01472 (94287596), JKF63_03086 (94289184), JKF63_03087 (94289185).
Step 4: D-Glyceraldehyde 3-phosphate <=> Glycerone phosphate (R01015, EC 5.3.1.1). Catalysed by triosephosphate isomerase (TIM): JKF63_05563 (94291597).
Step 5: D-Glyceraldehyde 3-phosphate + Glycerone phosphate => D-Fructose 1,6-bisphosphate. D-Fructose 1,6-bisphosphate <=> Glycerone phosphate + D-Glyceraldehyde 3-phosphate (R01068, EC 4.1.2.13). Catalysed by fructose-bisphosphate aldolase, class I: JKF63_00117 (94286246).
Step 6: D-Fructose 1,6-bisphosphate => D-Fructose 6-phosphate. D-Fructose 1,6-bisphosphate + H2O <=> D-Fructose 6-phosphate + Orthophosphate (R00762, EC 3.1.3.11). Catalysed by fructose-1,6-bisphosphatase I: JKF63_07303 (94293319).
Step 7: D-Fructose 6-phosphate + D-Glyceraldehyde 3-phosphate <=> D-Erythrose 4-phosphate + D-Xylulose 5-phosphate (R01067, EC 2.2.1.1). Catalysed by transketolase: JKF63_05689 (94291722).
Step 8: D-Erythrose 4-phosphate + Glycerone phosphate => Sedoheptulose 1,7-bisphosphate. Sedoheptulose 1,7-bisphosphate <=> Glycerone phosphate + D-Erythrose 4-phosphate (R01829, EC 4.1.2.13). Catalysed by fructose-bisphosphate aldolase, class I: JKF63_00117.
Step 9: From the product of step 7: D-Erythrose 4-phosphate + D-Fructose 6-phosphate => Sedoheptulose 7-phosphate + D-Glyceraldehyde 3-phosphate. Sedoheptulose 7-phosphate + D-Glyceraldehyde 3-phosphate <=> D-Erythrose 4-phosphate + D-Fructose 6-phosphate (R08575, EC 2.2.1.2). Catalysed by transaldolase: JKF63_05282 (94291327).
Step 10: From the product of step 8: Sedoheptulose 1,7-bisphosphate => Sedoheptulose 7-phosphate. Reaction R01845. No gene is listed for this step.
Step 11: Sedoheptulose 7-phosphate + D-Glyceraldehyde 3-phosphate <=> D-Ribose 5-phosphate + D-Xylulose 5-phosphate (R01641, EC 2.2.1.1). Catalysed by transketolase: JKF63_05689.
Step 12: D-Ribose 5-phosphate <=> D-Ribulose 5-phosphate (R01056, EC 5.3.1.6). Catalysed by ribose 5-phosphate isomerase B: JKF63_03620 (94289698).
Step 13: From the product of step 11: D-Xylulose 5-phosphate => D-Ribulose 5-phosphate. D-Ribulose 5-phosphate <=> D-Xylulose 5-phosphate (R01529, EC 5.1.3.1). Catalysed by ribulose-phosphate 3-epimerase: JKF63_02181 (94288300).
Step 14: D-Ribulose 5-phosphate => D-Ribulose 1,5-bisphosphate. Reaction R01523. No gene is listed for this step.

C4-dicarboxylic acid cycle, NAD - malic enzyme type (module M00171, partly present):
Step 1: Phosphoenolpyruvate => Oxaloacetate. Reaction R00345. No gene is listed for this step.
Step 2: Oxaloacetate <=> L-Aspartate. L-Aspartate + 2-Oxoglutarate <=> Oxaloacetate + L-Glutamate (R00355, EC 2.6.1.1). Catalysed by aspartate aminotransferase, cytoplasmic: JKF63_01076 (94287202), JKF63_01077 (94287203), JKF63_01078 (94287204); aspartate aminotransferase, mitochondrial: JKF63_01557 (94287680).
Step 3: L-Aspartate <=> Oxaloacetate. Reaction R00355 (JKF63_01076, JKF63_01077, JKF63_01078, JKF63_01557), as in step 2 of module M00171.
Step 4: Oxaloacetate => (S)-Malate. (S)-Malate + NAD+ <=> Oxaloacetate + NADH + H+ (R00342, EC 1.1.1.37). Catalysed by malate dehydrogenase: JKF63_03722 (94289798); malate dehydrogenase: JKF63_01615 (94287738), JKF63_05789 (94291820).
Step 5: (S)-Malate => Pyruvate. Reaction R00214. No gene is listed for this step.
Step 6: Pyruvate <=> L-Alanine. L-Alanine + 2-Oxoglutarate <=> Pyruvate + L-Glutamate (R00258, EC 2.6.1.2). Catalysed by alanine transaminase: JKF63_07509 (94293523), JKF63_07510 (94293524).
Step 7: L-Alanine <=> Pyruvate. Reaction R00258 (JKF63_07509, JKF63_07510), as in step 6 of module M00171.
Step 8: Pyruvate => Phosphoenolpyruvate. ATP + Pyruvate + Orthophosphate <=> AMP + Phosphoenolpyruvate + Diphosphate (R00206, EC 2.7.9.1). Catalysed by pyruvate, orthophosphate dikinase: JKF63_07045 (94293066).

Further reactions:
* Oxaloacetate => Phosphoenolpyruvate. ATP + Oxaloacetate <=> ADP + Phosphoenolpyruvate + CO2 (R00341, EC 4.1.1.49). Catalysed by phosphoenolpyruvate carboxykinase (ATP): JKF63_03358 (94289439).
